One subsystem of EMBL GEMs Afipia felis ATCC 53690, a genome-scale metabolic model of Afipia felis ATCC 53690: 18 reactions and 19 genes.
The model file names no subsystems; reactions are grouped by the subsystem or pathway that their identifiers have in BiGG, VMH, KEGG or MetaCyc, so a group may be only a fragment of its pathway.

reaction | equation | compartment | EC | gene rule | PMID
3-hydroxyisobutyryl-CoA hydrolase | H2O + (S)-3-Hydroxyisobutyryl-CoA → CoA + H+ + 3-Hydroxy-2-methylpropanoate | cytosol | 3.1.2.4 | WP_002716398.1 | -
3-hydroxyisobutyrate dehydrogenase | NAD+ + 3-Hydroxy-2-methylpropanoate → H+ + NADH + (S)-Methylmalonate semialdehyde | cytosol | 1.1.1.35 | WP_002716172.1 | -
Acetolactate synthase | H+ + 2 Pyruvate → (S)-2-Acetolactate + CO2 | cytosol | 2.2.1.6 | WP_002716433.1 or (WP_002718968.1 and WP_002718969.1) | -
Ketol-acid reductoisomerase (2,3-dihydroxy-3-methylbutanoate) | (R)-2,3-Dihydroxy-3-methylbutanoate + NADP+ ⇌ (S)-2-Acetolactate + H+ + NADPH | cytosol | 1.1.1.86 | WP_002718970.1 | -
Acyl CoA dehydrogenase  isobutyryl CoA | O2 + 2 Isobutyryl-CoA → 2 H2O + 2 2-Methylprop-2-enoyl-CoA | cytosol | 1.3.99.2 | WP_002716939.1 | -
Dihydroxy-acid dehydratase (2,3-dihydroxy-3-methylbutanoate) | (R)-2,3-Dihydroxy-3-methylbutanoate → 3-Methyl-2-oxobutanoate + H2O | cytosol | 4.2.1.9 | WP_002715704.1 or WP_002716463.1 or WP_002717700.1 or WP_002718827.1 | -
2-isopropylmalate synthase | 3-Methyl-2-oxobutanoate + Acetyl-CoA + H2O → 3-Carboxy-3-hydroxy-4-methylpentanoate + CoA + H+ | cytosol | 2.3.3.13 | WP_002716208.1 or WP_002718974.1 | -
2-isopropylmalate hydratase | 2-Isopropylmaleate + H2O ⇌ 3-Carboxy-3-hydroxy-4-methylpentanoate | cytosol | 4.2.1.33 | WP_002717963.1 or (WP_002717959.1 and WP_002717963.1) | -
Valine transaminase | 2-Oxoglutarate + L-Valine ⇌ 3-Methyl-2-oxobutanoate + L-Glutamate | cytosol | 2.6.1.6 | WP_002717048.1 or WP_002718899.1 | -
Isoleucine transaminase | 2-Oxoglutarate + L-Isoleucine ⇌ (S)-3-Methyl-2-oxopentanoate + L-Glutamate | cytosol | 2.6.1.42 | WP_002717048.1 or WP_002718899.1 | -
Leucine transaminase | 2-Oxoglutarate + L-Leucine ⇌ 4-Methyl-2-oxopentanoate + L-Glutamate | cytosol | 2.6.1.67 | WP_002717048.1 or WP_002718899.1 | -
3-isopropylmalate dehydrogenase | 3-Carboxy-2-hydroxy-4-methylpentanoate + NAD+ → 3-Carboxy-4-methyl-2-oxopentanoate + H+ + NADH | cytosol | 1.1.1.85 | WP_002717954.1 | -
2-Oxo-4-methyl-3-carboxypentanoate decarboxylation | 3-Carboxy-4-methyl-2-oxopentanoate + H+ → 4-Methyl-2-oxopentanoate + CO2 | cytosol | 1.1.1.85 | none (spontaneous) | -
3-isopropylmalate dehydratase | 3-Carboxy-2-hydroxy-4-methylpentanoate ⇌ 2-Isopropylmaleate + H2O | cytosol | 4.2.1.33 | WP_002717963.1 or (WP_002717959.1 and WP_002717963.1) | -
L-threonine deaminase | L-Threonine → 2-Oxobutanoate + Ammonium | cytosol | 4.3.1.19 | WP_002715124.1 | -
2-aceto-2-hydroxybutanoate synthase | 2-Oxobutanoate + H+ + Pyruvate → (S)-2-Aceto-2-hydroxybutanoate + CO2 | cytosol | 2.2.1.6 | WP_002718968.1 and WP_002718969.1 | -
Ketol-acid reductoisomerase (2-Acetolactate) | (S)-2-Aceto-2-hydroxybutanoate + H+ + NADPH ⇌ (R)-2,3-Dihydroxy-3-methylpentanoate + NADP+ | cytosol | 1.1.1.86 | WP_002718970.1 | -
Dihydroxy-acid dehydratase (2,3-dihydroxy-3-methylpentanoate) | (R)-2,3-Dihydroxy-3-methylpentanoate → (S)-3-Methyl-2-oxopentanoate + H2O | cytosol | 4.2.1.9 | WP_002715704.1 or WP_002716463.1 or WP_002717700.1 or WP_002718827.1 | -

Genes: WP_002716398.1, WP_002718968.1, WP_002718969.1, WP_002716433.1, WP_002716939.1, WP_002715704.1, WP_002716463.1, WP_002717700.1, WP_002718827.1, WP_002716172.1, WP_002717048.1, WP_002718899.1, WP_002717954.1, WP_002717963.1, WP_002717959.1, WP_002716208.1, WP_002718974.1, WP_002718970.1, WP_002715124.1

Subsystem: Valine, leucine, and isoleucine metabolism